Polypeptide chain elongation in Ditibartonella apihabitans

Class: Protein biosynthesis. Proteins placed by automatic annotation (unreviewed entries).

Other members. Genes: efp (BBC0178_021110, A0A1U9MDJ4)
